A KEGG organism pathway
Organism: Chloroflexus aggregans (Prokaryotes > Bacteria > Chloroflexota > Chloroflexus)
The steps and any description are KEGG's general ones. This genome's genes are matched to them by orthology.

[Interactions and regulation (reference wiring, genes placed by orthology)]
* Cagg_1939 [iscS] activates Cagg_0954 [TST].
* Cagg_1939 [iscS] activates Cagg_1151 [tusA].
* Cagg_1939 [iscS] activates Cagg_0949 [moeZR].

[Genes]
* Cagg_2794: tRNA-uridine 2-sulfurtransferase [K00566; EC 2.8.1.13]
* Cagg_0954: Rhodanese domain protein [K01011; EC 2.8.1.1, 2.8.1.2]
* Cagg_1585: molybdopterin synthase catalytic subunit [K03635; EC 2.8.1.12]
* Cagg_2842: molybdenum cofactor biosynthesis protein C [K03637; EC 4.6.1.17]
* Cagg_3148: molybdenum cofactor synthesis domain protein [K03638; EC 2.7.7.75]
* Cagg_2491: molybdenum cofactor biosynthesis protein A [K03639; EC 4.1.99.22]
* Cagg_1151: tRNA 2-thiouridine synthesizing protein A [K04085; EC 2.8.1.-]
* Cagg_1939: cysteine desulfurase [K04487; EC 2.8.1.7]
* Cagg_0949: sulfur-carrier protein adenylyltransferase/sulfurtransferase [K21147; EC 2.7.7.80, 2.7.7.-, 2.8.1.11, 2.8.1.-]

Name of this pathway: Sulfur relay system - Chloroflexus aggregans
KEGG pathway cag04122
Class: Genetic Information Processing > Folding, sorting and degradation

Ubiquitin and ubiquitin-like proteins (Ubls) are signalling messengers that control many cellular functions, such as cell proliferation, apoptosis, and DNA repair. It is suggested that Ub-protein modification evolved from prokaryotic sulfurtransfer systems. Molybdenum cofactor (Moco) and thiamin are sulfur-containing cofactors whose biosynthesis includes a key sulfur transfer step that uses unique sulfur carrier proteins, MoaD and ThiS. Ubiquitin, MoaD, and ThiS are all structurally related proteins whose C-termini are activated through adenylation by homologous E1-like enzymes. s2T biosynthesis may share similar chemistry with Moco and thiamin synthesis. In Saccharomyces cerevisiae, Urm1 and Uba4 function as part of a ubl protein conjugation system, though they have sequence homology to bacterial sulfur-transfer enzymes and the ability to function in sulfur transfer.
